A KEGG organism pathway
Organism: Nestor notabilis (Kea) (Eukaryotes > Animals > Birds > Psittaciformes)
Derived from the reference map by orthology, which does not show that the pathway is active here.

Reaction sequence 1:
(1) Palmitoyl-CoA => 3-Dehydrosphinganine. Palmitoyl-CoA + L-Serine <=> 3-Dehydrosphinganine + CoA + CO2 (R01281, EC 2.3.1.50). Catalysed by serine palmitoyltransferase: 104404147, SPTLC1 (104408144), SPTLC2 (104413625).
(2) 3-Dehydrosphinganine => Sphinganine. Sphinganine + NADP+ <=> 3-Dehydrosphinganine + NADPH + H+ (R02978, EC 1.1.1.102). Catalysed by 3-dehydrosphinganine reductase: KDSR (104402772).
(3) Sphinganine => Dihydroceramide. Acyl-CoA + Sphinganine <=> CoA + Dihydroceramide (R06517, EC 2.3.1.291, 2.3.1.297, 2.3.1.298, 2.3.1.299). Catalysed by sphingoid base N-stearoyltransferase: CERS1 (104407936); sphingoid base N-palmitoyltransferase: CERS5 (104401556), CERS6 (104409598); very-long-chain ceramide synthase: 104399982; very-long-chain ceramide synthase / ultra-long-chain ceramide synthase: CERS3 (104407072).
(4) Dihydroceramide => N-Acylsphingosine. Dihydroceramide + 2 Ferrocytochrome b5 + Oxygen + 2 H+ <=> N-Acylsphingosine + 2 Ferricytochrome b5 + 2 H2O (R06519, EC 1.14.19.17). Catalysed by sphingolipid 4-desaturase/C4-monooxygenase: DEGS2 (104400835), DEGS1 (104401229).
(5) N-Acylsphingosine => Sphingosine. N-Acylsphingosine + H2O <=> Fatty acid + Sphingosine (R01494, EC 3.5.1.23). Catalysed by alkaline ceramidase: ACER1 (104400732), ACER2 (104408461); acid ceramidase: ASAH1 (104408606); neutral ceramidase: 104411695.

Reaction sequence 2:
(1) N-Acylsphingosine => Glucosylceramide. UDP-glucose + N-Acylsphingosine <=> UDP + Glucosylceramide (R01497, EC 2.4.1.80). Catalysed by ceramide glucosyltransferase: UGCG (104409235).
(2) Glucosylceramide => Lactosylceramide. Glucosylceramide + UDP-alpha-D-galactose <=> Lactosylceramide + UDP (R03354, EC 2.4.1.274). Catalysed by beta-1,4-galactosyltransferase 6: B4GALT6 (104410167); beta-1,4-galactosyltransferase 5: B4GALT5 (104408248).

Reaction sequence 3:
(1) N-Acylsphingosine => Galactosylceramide. UDP-alpha-D-galactose + N-Acylsphingosine <=> UDP + Galactosylceramide (R01500, EC 2.4.1.47). Catalysed by ceramide galactosyltransferase: 104406016.
(2) Galactosylceramide => Sulfatide. 3'-Phosphoadenylyl sulfate + Galactosylceramide <=> Adenosine 3',5'-bisphosphate + Sulfatide (R04017, EC 2.8.2.11). Catalysed by galactosylceramide sulfotransferase: GAL3ST1 (104402232).
(3) New starting compound: 1-Alkyl-2-acylglycerol => Galactosyl-1-alkyl-2-acylglycerol. 1-Alkyl-2-acylglycerol + UDP-alpha-D-galactose <=> Galactosyl-1-alkyl-2-acylglycerol + UDP (R10804, EC 2.4.1.47). Catalysed by ceramide galactosyltransferase: 104406016.
(4) Galactosyl-1-alkyl-2-acylglycerol => Seminolipid. 3'-Phosphoadenylyl sulfate + Galactosyl-1-alkyl-2-acylglycerol <=> Adenosine 3',5'-bisphosphate + Seminolipid (R10805, EC 2.8.2.11). Catalysed by galactosylceramide sulfotransferase: GAL3ST1.

Further reactions:
  Sphingosine 1-phosphate => Ethanolamine phosphate. Sphingosine 1-phosphate <=> Ethanolamine phosphate + Hexadecenal (R06516, EC 4.1.2.27). Catalysed by sphinganine-1-phosphate aldolase: SGPL1 (104411254).
  Dihydroceramide => Sphinganine. Dihydroceramide + H2O <=> Fatty acid + Sphinganine (R06518, EC 3.5.1.23). Catalysed by dihydroceramidase: ACER3 (104411778); acid ceramidase: ASAH1; neutral ceramidase: 104411695.
  Sphinganine 1-phosphate => Ethanolamine phosphate. Sphinganine 1-phosphate <=> Ethanolamine phosphate + Hexadecanal (R02464, EC 4.1.2.27). Catalysed by sphinganine-1-phosphate aldolase: SGPL1.
  Sphinganine 1-phosphate => Sphinganine. Sphinganine 1-phosphate + H2O <=> Sphinganine + Orthophosphate (R06520, EC 3.1.3.4). Catalysed by phospholipid phosphatase: 104399284, PLPP3 (104407508), PLPP2 (104409739); sphingosine-1-phosphate phosphatase 1: SGPP1 (104405899); sphingosine-1-phosphate phosphotase 2: SGPP2 (104402664).
  Phytoceramide => Phytosphingosine. Phytoceramide + H2O <=> Fatty acid + Phytosphingosine (R06528, EC 3.5.1.23). Catalysed by acid ceramidase: ASAH1; neutral ceramidase: 104411695.
  N-Acylsphingosine => Ceramide 1-phosphate. ATP + N-Acylsphingosine <=> ADP + Ceramide 1-phosphate (R01495, EC 2.7.1.138). Catalysed by ceramide kinase: CERK (104405908).
  Ceramide 1-phosphate => N-Acylsphingosine. Ceramide 1-phosphate + H2O <=> N-Acylsphingosine + Orthophosphate (R06522, EC 3.1.3.4). Catalysed by phospholipid phosphatase: 104399284, PLPP3, PLPP2; sphingosine-1-phosphate phosphatase 1: SGPP1; sphingosine-1-phosphate phosphotase 2: SGPP2.
  Galactosylceramide => N-Acylsphingosine. Galactosylceramide + H2O <=> D-Galactose + N-Acylsphingosine (R03617, EC 3.2.1.46). Catalysed by galactosylceramidase: GALC (104402632).
  Sphingomyelin => N-Acylsphingosine. Sphingomyelin + H2O <=> N-Acylsphingosine + Choline phosphate (R02541, EC 3.1.4.12). Catalysed by sphingomyelin phosphodiesterase 2: SMPD2 (104409014); sphingomyelin phosphodiesterase 3: SMPD3 (104399113); sphingomyelin phosphodiesterase 4: SMPD4 (104406267); ectonucleotide pyrophosphatase/phosphodiesterase family member 7: ENPP7 (104404981).
  N-Acylsphingosine <=> Sphingomyelin. N-Acylsphingosine + Phosphatidylcholine <=> Sphingomyelin + 1,2-Diacyl-sn-glycerol (R08969, EC 2.7.8.27). Catalysed by sphingomyelin synthase / ceramide phosphoethanolamine synthase / phosphatidylethanolamine phospholipase C: SGMS1 (104405163), SGMS2 (104412497).
  N-Acylsphingosine => Ceramide phosphoethanolamine. Phosphatidylethanolamine + N-Acylsphingosine <=> Ceramide phosphoethanolamine + 1,2-Diacyl-sn-glycerol (R13541, EC 2.7.8.48). Catalysed by sphingomyelin synthase / ceramide phosphoethanolamine synthase / phosphatidylethanolamine phospholipase C: SGMS1, SGMS2; ceramide phosphoethanolamine synthase / phosphatidylethanolamine phospholipase C: SAMD8 (104409673).
  Digalactosylceramide => Galactosylceramide. Digalactosylceramide + H2O <=> Galactosylceramide + D-Galactose (R04019, EC 3.2.1.22). Catalysed by alpha-galactosidase: GLA (104410959).
  Sulfatide => Galactosylceramide. Sulfatide + H2O <=> Galactosylceramide + Sulfate (R04856, EC 3.1.6.8). Catalysed by arylsulfatase A: ARSA (104404301).
  Digalactosylceramide => Digalactosylceramide sulfate. 3'-Phosphoadenylyl sulfate + Digalactosylceramide <=> Adenosine 3',5'-bisphosphate + Digalactosylceramide sulfate (R05105, EC 2.8.2.11). Catalysed by galactosylceramide sulfotransferase: GAL3ST1.
  Sphingosine => N-Acylsphingosine. Acyl-CoA + Sphingosine <=> CoA + N-Acylsphingosine (R01496, EC 2.3.1.291, 2.3.1.297, 2.3.1.298, 2.3.1.299). Catalysed by sphingoid base N-stearoyltransferase: CERS1; sphingoid base N-palmitoyltransferase: CERS5, CERS6; very-long-chain ceramide synthase: 104399982; very-long-chain ceramide synthase / ultra-long-chain ceramide synthase: CERS3.
  Sphingosine => Psychosine. UDP-alpha-D-galactose + Sphingosine <=> UDP + Psychosine (R01928, EC 2.4.1.47). Catalysed by ceramide galactosyltransferase: 104406016.
  Psychosine => Sphingosine. Psychosine + H2O <=> D-Galactose + Sphingosine (R13179, EC 3.2.1.46). Catalysed by galactosylceramidase: GALC.
  Glucosylceramide => N-Acylsphingosine. Glucosylceramide + H2O <=> D-Glucose + N-Acylsphingosine (R01498, EC 3.2.1.45). Catalysed by glucosylceramidase: GBA1 (104407975); non-lysosomal glucosylceramidase: GBA2 (104409107).
  Lactosylceramide => Glucosylceramide. Lactosylceramide + H2O <=> Glucosylceramide + D-Galactose (R03355, EC 3.2.1.23). Catalysed by beta-galactosidase: GLB1 (104408151).
  Lactosylceramide => Lactosylceramide sulfate. 3'-Phosphoadenylyl sulfate + Lactosylceramide <=> Adenosine 3',5'-bisphosphate + Lactosylceramide sulfate (R12960, EC 2.8.2.11). Catalysed by galactosylceramide sulfotransferase: GAL3ST1.
  Lactosylceramide sulfate => Lactosylceramide. Lactosylceramide sulfate + H2O <=> Lactosylceramide + Sulfate (R12961, EC 3.1.6.8). Catalysed by arylsulfatase A: ARSA.
  Gangliotriaosylceramide-II3 sulfate => Lactosylceramide sulfate. Gangliotriaosylceramide-II3 sulfate + H2O <=> Lactosylceramide sulfate + N-Acetyl-D-galactosamine (R12963, EC 3.2.1.52). Catalysed by hexosaminidase: HEXB (104400670), HEXA (104403456).
  Sphingosine 1-phosphate => Sphingosine. Sphingosine 1-phosphate + H2O <=> Sphingosine + Orthophosphate (R06521, EC 3.1.3.4). Catalysed by phospholipid phosphatase: 104399284, PLPP3, PLPP2; sphingosine-1-phosphate phosphatase 1: SGPP1; sphingosine-1-phosphate phosphotase 2: SGPP2.
  GM4 => Galactosylceramide. Galactosylceramide + N-Acetylneuraminate <=> GM4 + H2O (R04018, EC 3.2.1.18). Catalysed by sialidase-2/3/4: NEU4 (104406134), NEU2 (104406381).
  Globoside => alpha-D-Galactosyl-(1->4)-beta-D-galactosyl-(1->4)-beta-D-glucosyl-(1<->1)-ceramide. alpha-D-Galactosyl-(1->4)-beta-D-galactosyl-(1->4)-beta-D-glucosyl-(1<->1)-ceramide + N-Acetyl-D-galactosamine <=> Globoside + H2O (R04184, EC 3.2.1.52). Catalysed by hexosaminidase: HEXB, HEXA.
  alpha-D-Galactosyl-(1->4)-beta-D-galactosyl-(1->4)-beta-D-glucosyl-(1<->1)-ceramide => Lactosylceramide. alpha-D-Galactosyl-(1->4)-beta-D-galactosyl-(1->4)-beta-D-glucosyl-(1<->1)-ceramide + H2O <=> D-Galactose + Lactosylceramide (R03618, EC 3.2.1.22). Catalysed by alpha-galactosidase: GLA.
  D-Galactosyl-N-acetyl-D-galactosaminyl-(N-acetylneuraminyl)-D-galactosyl-D-glucosylceramide => N-Acetyl-D-galactosaminyl-(N-acetylneuraminyl)-D-galactosyl-D-glucosylceramide. D-Galactosyl-N-acetyl-D-galactosaminyl-(N-acetylneuraminyl)-D-galactosyl-D-glucosylceramide + H2O <=> N-Acetyl-D-galactosaminyl-(N-acetylneuraminyl)-D-galactosyl-D-glucosylceramide + D-Galactose (R04633, EC 3.2.1.23). Catalysed by beta-galactosidase: GLB1.
  N-Acetyl-D-galactosaminyl-(N-acetylneuraminyl)-D-galactosyl-D-glucosylceramide => GM3. N-Acetyl-D-galactosaminyl-(N-acetylneuraminyl)-D-galactosyl-D-glucosylceramide + H2O <=> GM3 + N-Acetyl-D-galactosamine (R04586, EC 3.2.1.52). Catalysed by hexosaminidase: HEXB, HEXA.
  GM3 => Lactosylceramide. Lactosylceramide + N-Acetylneuraminate <=> GM3 + H2O (R03491, EC 3.2.1.18). Catalysed by sialidase-2/3/4: NEU4, NEU2.
  GA1 => GA2. GA1 + H2O <=> GA2 + D-Galactose (R05112, EC 3.2.1.23). Catalysed by beta-galactosidase: GLB1.
  GA2 => Lactosylceramide. GA2 + H2O <=> Lactosylceramide + N-Acetyl-D-galactosamine (R03492, EC 3.2.1.52). Catalysed by hexosaminidase: HEXB, HEXA.
  D-Glucosylsphingosine => Sphingosine. D-Glucosylsphingosine + H2O <=> D-Glucose + Sphingosine (R13178, EC 3.2.1.45). Catalysed by glucosylceramidase: GBA1; non-lysosomal glucosylceramidase: GBA2.

Other genes on the map:
  GM2A (104409645): ganglioside GM2 activator [K12383]
  104408637: proactivator polypeptide-like [K12382]
  PSAP (104408638): prosaposin [K12382]

This pathway is Sphingolipid metabolism - Nestor notabilis (Kea).
KEGG pathway nnt00600
Class: Metabolism > Lipid metabolism

Modules complete in this genome:
  Lactosylceramide biosynthesis (M00066)
  Sphingosine biosynthesis (M00099)
  Sulfoglycolipids biosynthesis, ceramide/1-alkyl-2-acylglycerol => sulfatide/seminolipid (M00067)
  Ceramide biosynthesis (M00094)
